Organism: Mycolicibacterium sarraceniae. Proteins placed by automatic annotation (unreviewed entries).

Sub-pathway: alpha-ribazole from 5,6-dimethylbenzimidazole
Step 1 of 2: nicotinate-nucleotide--dimethylbenzimidazole phosphoribosyltransferase (EC 2.4.2.21). Genes: cobT (MSAR_35750, A0A7I7SW76)
  5,6-dimethylbenzimidazole + nicotinate beta-D-ribonucleotide = alpha-ribazole 5'-phosphate + nicotinate + H(+) [RHEA:11196]

Pathway: alpha-ribazole biosynthesis (nucleoside biosynthesis) in Mycolicibacterium sarraceniae.
